Organism: Cucumis sativus
Source: MapMan bin assignment (MapMan store resource 536)

Enzyme (1):
csav3_2g032600

MapMan bin: RNA processing > pre-RNA splicing > intron-lariat-RNA degrading
Identifier: 16.1.6
Parent bin: RNA processing > pre-RNA splicing
Child terms with annotated genes: RNA processing > pre-RNA splicing > intron-lariat-RNA degrading > intron-lariat-RNA degrading enzyme (DBR1) (1)
